Inositol phosphate metabolism - Marisediminicola antarctica
KEGG pathway mant00562
Organism: Marisediminicola antarctica (Prokaryotes > Bacteria > Actinomycetota > Marisediminicola)
Derived from the reference map by orthology, which does not show that the pathway is active here.
Class: Metabolism > Carbohydrate metabolism

## Reactions
1D-myo-Inositol 3-phosphate => myo-Inositol. 1D-myo-Inositol 3-phosphate + H2O <=> myo-Inositol + Orthophosphate (R01187, EC 3.1.3.25). Catalysed by myo-inositol-1(or 4)-monophosphatase: BHD05_00810.
Inositol 1-phosphate => myo-Inositol. Inositol 1-phosphate + H2O <=> myo-Inositol + Orthophosphate (R01185, EC 3.1.3.25). Catalysed by myo-inositol-1(or 4)-monophosphatase: BHD05_00810.
3-Oxopropanoate => Acetyl-CoA. 3-Oxopropanoate + CoA + NAD+ <=> Acetyl-CoA + CO2 + NADH + H+ (R00705, EC 1.2.1.18, 1.2.1.27). Catalysed by malonate-semialdehyde dehydrogenase (acetylating) / methylmalonate-semialdehyde dehydrogenase: BHD05_06715.
3-Oxopropanoate => Acetyl-CoA. 3-Oxopropanoate + CoA + NADP+ <=> Acetyl-CoA + CO2 + NADPH + H+ (R00706, EC 1.2.1.18). Catalysed by malonate-semialdehyde dehydrogenase (acetylating) / methylmalonate-semialdehyde dehydrogenase: BHD05_06715.
Glycerone phosphate => D-Glyceraldehyde 3-phosphate. D-Glyceraldehyde 3-phosphate <=> Glycerone phosphate (R01015, EC 5.3.1.1). Catalysed by triosephosphate isomerase (TIM): BHD05_10650.
myo-Inositol 4-phosphate => myo-Inositol. myo-Inositol 4-phosphate + H2O <=> myo-Inositol + Orthophosphate (R01186, EC 3.1.3.25). Catalysed by myo-inositol-1(or 4)-monophosphatase: BHD05_00810.
D-Glucose 6-phosphate <=> 1D-myo-Inositol 3-phosphate (R07324, EC 5.5.1.4). Catalysed by myo-inositol-1-phosphate synthase: BHD05_01980.
